A KEGG organism pathway
Organism: Astur gentilis (Northern goshawk) (Eukaryotes > Animals > Birds > Accipitriformes)
Derived from the reference map by orthology, which does not show that the pathway is active here.

## Reaction sequence 1
(1) alpha-D-Glucose => alpha-D-Glucose 6-phosphate. ATP + alpha-D-Glucose <=> ADP + alpha-D-Glucose 6-phosphate (R01786, EC 2.7.1.1, 2.7.1.2). Catalysed by hexokinase: HK1 (126042703), 126043031, HK3 (126050777), 126051671; glucokinase: GCK (126051542). Alternatively: alpha-D-Glucose + ADP <=> alpha-D-Glucose 6-phosphate + AMP (R09085, EC 2.7.1.147). Catalysed by ADP-dependent glucokinase: ADPGK (126043649).
(2) alpha-D-Glucose 6-phosphate <=> D-Fructose 6-phosphate (R13199, EC 5.3.1.9). Catalysed by glucose-6-phosphate isomerase: GPI (126040838).
(3) D-Fructose 6-phosphate => D-Fructose 1,6-bisphosphate. ATP + D-Fructose 6-phosphate <=> ADP + D-Fructose 1,6-bisphosphate (R00756, EC 2.7.1.11). Catalysed by 6-phosphofructokinase 1: PFKL (126039474), PFKM (126046438), PFKP (126037626).
(4) D-Fructose 1,6-bisphosphate <=> Glycerone phosphate + D-Glyceraldehyde 3-phosphate (R01068, EC 4.1.2.13). Catalysed by fructose-bisphosphate aldolase, class I: ALDOC (126039520), ALDOB (126036413), ALDOA (126037386).
(5) Glycerone phosphate <=> D-Glyceraldehyde 3-phosphate. D-Glyceraldehyde 3-phosphate <=> Glycerone phosphate (R01015, EC 5.3.1.1). Catalysed by triosephosphate isomerase (TIM): TPI1 (126049051).
(6) D-Glyceraldehyde 3-phosphate <=> 3-Phospho-D-glyceroyl phosphate. D-Glyceraldehyde 3-phosphate + Orthophosphate + NAD+ <=> 3-Phospho-D-glyceroyl phosphate + NADH + H+ (R01061, EC 1.2.1.12). Catalysed by glyceraldehyde 3-phosphate dehydrogenase (phosphorylating): GAPDH (126049028).
(7) 3-Phospho-D-glyceroyl phosphate <=> 3-Phospho-D-glycerate. ATP + 3-Phospho-D-glycerate <=> ADP + 3-Phospho-D-glyceroyl phosphate (R01512, EC 2.7.2.3). Catalysed by phosphoglycerate kinase: PGK1 (126050205).
(8) 3-Phospho-D-glycerate <=> 2-Phospho-D-glycerate. 2-Phospho-D-glycerate <=> 3-Phospho-D-glycerate (R01518, EC 5.4.2.11). Catalysed by 2,3-bisphosphoglycerate-dependent phosphoglycerate mutase: PGAM1 (126043204); bisphosphoglycerate/phosphoglycerate mutase: BPGM (126048074).
(9) 2-Phospho-D-glycerate <=> Phosphoenolpyruvate. 2-Phospho-D-glycerate <=> Phosphoenolpyruvate + H2O (R00658, EC 4.2.1.11). Catalysed by enolase 1/2/3: ENO2 (126049047), ENO3 (126034657), ENO1 (126042600); enolase 4: ENO4 (126042827).
(10) Phosphoenolpyruvate => Pyruvate. ATP + Pyruvate <=> ADP + Phosphoenolpyruvate (R00200, EC 2.7.1.40). Catalysed by pyruvate kinase: PKM (126043594).

## Reaction sequence 2
(1) Oxaloacetate => Phosphoenolpyruvate. GTP + Oxaloacetate <=> GDP + Phosphoenolpyruvate + CO2 (R00431, EC 4.1.1.32). Catalysed by phosphoenolpyruvate carboxykinase (GTP): PCK1 (126045437), PCK2 (126037266). Alternatively: ITP + Oxaloacetate <=> IDP + Phosphoenolpyruvate + CO2 (R00726, EC 4.1.1.32). Catalysed by phosphoenolpyruvate carboxykinase (GTP): PCK1, PCK2.
(2) Phosphoenolpyruvate <=> 2-Phospho-D-glycerate. Reaction R00658 (ENO2, ENO3, ENO1, ENO4), as in step 9 of reaction sequence 1.
(3) 2-Phospho-D-glycerate <=> 3-Phospho-D-glycerate. Reaction R01518 (PGAM1, BPGM), as in step 8 of reaction sequence 1.
(4) 3-Phospho-D-glycerate <=> 3-Phospho-D-glyceroyl phosphate. Reaction R01512 (PGK1), as in step 7 of reaction sequence 1.
(5) 3-Phospho-D-glyceroyl phosphate <=> D-Glyceraldehyde 3-phosphate. Reaction R01061 (GAPDH), as in step 6 of reaction sequence 1.
(6) D-Glyceraldehyde 3-phosphate <=> Glycerone phosphate. Reaction R01015 (TPI1), as in step 5 of reaction sequence 1.
(7) Glycerone phosphate + D-Glyceraldehyde 3-phosphate <=> D-Fructose 1,6-bisphosphate. Reaction R01068 (ALDOC, ALDOB, ALDOA), as in step 4 of reaction sequence 1.
(8) D-Fructose 1,6-bisphosphate => D-Fructose 6-phosphate. D-Fructose 1,6-bisphosphate + H2O <=> D-Fructose 6-phosphate + Orthophosphate (R00762, EC 3.1.3.11). Catalysed by fructose-1,6-bisphosphatase I: 126035964, 126036461.

## Reaction sequence 3
(1) Pyruvate + Thiamin diphosphate => 2-(alpha-Hydroxyethyl)thiamine diphosphate. Pyruvate + Thiamin diphosphate <=> 2-(alpha-Hydroxyethyl)thiamine diphosphate + CO2 (R00014, EC 1.2.4.1). Catalysed by pyruvate dehydrogenase E1 component subunit alpha: PDHA1 (126053132); pyruvate dehydrogenase E1 component subunit beta: PDHB (126049763).
(2) 2-(alpha-Hydroxyethyl)thiamine diphosphate + Enzyme N6-(lipoyl)lysine <=> [Dihydrolipoyllysine-residue acetyltransferase] S-acetyldihydrolipoyllysine + Thiamin diphosphate (R03270, EC 1.2.4.1). Catalysed by pyruvate dehydrogenase E1 component subunit alpha: PDHA1; pyruvate dehydrogenase E1 component subunit beta: PDHB.
(3) [Dihydrolipoyllysine-residue acetyltransferase] S-acetyldihydrolipoyllysine <=> Acetyl-CoA + Enzyme N6-(dihydrolipoyl)lysine. Acetyl-CoA + Enzyme N6-(dihydrolipoyl)lysine <=> CoA + [Dihydrolipoyllysine-residue acetyltransferase] S-acetyldihydrolipoyllysine (R02569, EC 2.3.1.12). Catalysed by pyruvate dehydrogenase E2 component (dihydrolipoyllysine-residue acetyltransferase): DLAT (126038189).
- Alternative to steps 1-3: Pyruvate => Acetyl-CoA. Pyruvate + CoA + NAD+ <=> Acetyl-CoA + CO2 + NADH + H+ (R00209, EC 1.2.1.104). Catalysed by pyruvate dehydrogenase E1 component subunit alpha: PDHA1; pyruvate dehydrogenase E1 component subunit beta: PDHB; dihydrolipoyl dehydrogenase: DLD (126044340); pyruvate dehydrogenase E2 component (dihydrolipoyllysine-residue acetyltransferase): DLAT.
(4) Enzyme N6-(dihydrolipoyl)lysine <=> Enzyme N6-(lipoyl)lysine. Enzyme N6-(dihydrolipoyl)lysine + NAD+ <=> Enzyme N6-(lipoyl)lysine + NADH + H+ (R07618, EC 1.8.1.4). Catalysed by dihydrolipoyl dehydrogenase: DLD.

## Further reactions
- alpha-D-Glucose <=> beta-D-Glucose (R01602, EC 5.1.3.3). Catalysed by aldose 1-epimerase: GALM (126046034).
- beta-D-Glucose => beta-D-Glucose 6-phosphate. ATP + beta-D-Glucose <=> ADP + beta-D-Glucose 6-phosphate (R01600, EC 2.7.1.1, 2.7.1.2). Catalysed by hexokinase: HK1, 126043031, HK3, 126051671; glucokinase: GCK.
- beta-D-Glucose <=> beta-D-Glucose 6-phosphate. beta-D-Glucose + ADP <=> beta-D-Glucose 6-phosphate + AMP (R09086, EC 2.7.1.147). Catalysed by ADP-dependent glucokinase: ADPGK.
- alpha-D-Glucose 6-phosphate => alpha-D-Glucose. alpha-D-Glucose 6-phosphate + H2O <=> alpha-D-Glucose + Orthophosphate (R01788, EC 3.1.3.9). Catalysed by glucose-6-phosphatase: G6PC1 (126038241), G6PC2 (126038590), G6PC3 (126036913).
- alpha-D-Glucose 6-phosphate <=> beta-D-Glucose 6-phosphate (R02739, EC 5.3.1.9). Catalysed by glucose-6-phosphate isomerase: GPI.
- alpha-D-Glucose 6-phosphate <=> beta-D-Fructose 6-phosphate (R02740, EC 5.3.1.9). Catalysed by glucose-6-phosphate isomerase: GPI.
- 3-Phospho-D-glyceroyl phosphate <=> 2,3-Bisphospho-D-glycerate (R01662, EC 5.4.2.4). Catalysed by bisphosphoglycerate/phosphoglycerate mutase: BPGM.
- 2,3-Bisphospho-D-glycerate <=> 3-Phospho-D-glycerate. 2,3-Bisphospho-D-glycerate + Protein histidine <=> 3-Phospho-D-glycerate + Protein N(tau)-phospho-L-histidine (R01516, EC 5.4.2.11). Catalysed by bisphosphoglycerate/phosphoglycerate mutase: BPGM.
- 2,3-Bisphospho-D-glycerate => 2-Phospho-D-glycerate. 2,3-Bisphospho-D-glycerate + H2O <=> 2-Phospho-D-glycerate + Orthophosphate (R09532, EC 3.1.3.80). Catalysed by multiple inositol-polyphosphate phosphatase / 2,3-bisphosphoglycerate 3-phosphatase: MINPP1 (126042673).
- Acetate => Acetyl-CoA. ATP + Acetate + CoA <=> AMP + Diphosphate + Acetyl-CoA (R00235, EC 6.2.1.1). Catalysed by acetyl-CoA synthetase: 126049364, ACSS2 (126045363), ACSS1 (126052819).
- Acetaldehyde <=> Acetate. Acetaldehyde + NAD+ + H2O <=> Acetate + NADH + H+ (R00710, EC 1.2.1.3). Catalysed by aldehyde dehydrogenase (NAD+): 126039297, ALDH2 (126040905), ALDH16A1 (126034870); aldehyde dehydrogenase family 9 member A1: ALDH9A1 (126042168); aldehyde dehydrogenase family 7 member A1: ALDH7A1 (126035839).
- Acetaldehyde <=> Acetate. Acetaldehyde + NADP+ + H2O <=> Acetate + NADPH + H+ (R00711, EC 1.2.1.5). Catalysed by aldehyde dehydrogenase (NAD(P)+): 126047113, 126047114.
- (S)-Lactate <=> Pyruvate. (S)-Lactate + NAD+ <=> Pyruvate + NADH + H+ (R00703, EC 1.1.1.27). Catalysed by L-lactate dehydrogenase: LDHA (126046948), LDHB (126047786).
- Ethanol <=> Acetaldehyde. Ethanol + NADP+ <=> Acetaldehyde + NADPH + H+ (R00746, EC 1.1.1.2). Catalysed by alcohol dehydrogenase (NADP+): AKR1A1 (126041715).
- Ethanol <=> Acetaldehyde. Ethanol + NAD+ <=> Acetaldehyde + NADH + H+ (R00754, EC 1.1.1.1). Catalysed by S-(hydroxymethyl)glutathione dehydrogenase / alcohol dehydrogenase: 126044759; alcohol dehydrogenase 1/7: 126044754, 126044758.
- D-Glucose 1-phosphate <=> alpha-D-Glucose 6-phosphate (R00959, EC 5.4.2.2). Catalysed by phosphoglucomutase: PGM1 (126041578); phosphoglucomutase / phosphopentomutase: PGM2 (126052238).

## Compounds on the reference map, across all species
Pyruvate; Acetyl-CoA; D-Glucose; Acetate; Oxaloacetate; Thiamin diphosphate; Phosphoenolpyruvate; Acetaldehyde; D-Fructose 6-phosphate; D-Glucose 1-phosphate; Glycerone phosphate; D-Glyceraldehyde 3-phosphate; (S)-Lactate; 3-Phospho-D-glycerate; beta-D-Glucose; 3-Phospho-D-glyceroyl phosphate; alpha-D-Glucose; D-Fructose 1,6-bisphosphate; Ethanol; 2-Phospho-D-glycerate; alpha-D-Glucose 6-phosphate; 2,3-Bisphospho-D-glycerate; beta-D-Glucose 6-phosphate; Salicin; 2-(alpha-Hydroxyethyl)thiamine diphosphate; Arbutin; Arbutin 6-phosphate; Salicin 6-phosphate; Enzyme N6-(lipoyl)lysine; Enzyme N6-(dihydrolipoyl)lysine; [Dihydrolipoyllysine-residue acetyltransferase] S-acetyldihydrolipoyllysine

This pathway is Glycolysis / Gluconeogenesis - Astur gentilis (Northern goshawk).
KEGG pathway agen00010
Class: Metabolism > Carbohydrate metabolism

Glycolysis is the process of converting glucose into pyruvate and generating small amounts of ATP (energy) and NADH (reducing power). It is a central pathway that produces important precursor metabolites: six-carbon compounds of glucose-6P and fructose-6P and three-carbon compounds of glycerone-P, glyceraldehyde-3P, glycerate-3P, phosphoenolpyruvate, and pyruvate. Acetyl-CoA, another important precursor metabolite, is produced by oxidative decarboxylation of pyruvate. When the enzyme genes of this pathway are examined in completely sequenced genomes, the reaction steps of three-carbon compounds from glycerone-P to pyruvate form a conserved core module, which is found in almost all organisms and which sometimes contains operon structures in bacterial genomes. Gluconeogenesis is a synthesis pathway of glucose from noncarbohydrate precursors. It is essentially a reversal of glycolysis with minor variations of alternative paths.

## Modules complete in this genome
- Glycolysis, core module involving three-carbon compounds (M00002)
- Gluconeogenesis, oxaloacetate => fructose-6P (M00003)
- Glycolysis (Embden-Meyerhof pathway), glucose => pyruvate (M00001)
- Pyruvate oxidation, pyruvate => acetyl-CoA (M00307)

## Related pathways
- Citrate cycle (TCA cycle); Pentose phosphate pathway; Starch and sucrose metabolism; Pyruvate metabolism; Propanoate metabolism
